Organism: Venturia inaequalis. Proteins placed by automatic annotation (unreviewed entries).

Sub-pathway: phosphatidylethanolamine from CDP-diacylglycerol
Step 1 of 2: CDP-diacylglycerol--serine O-phosphatidyltransferase (EC 2.7.8.8). Genes: EG327_006949 (A0A8H3YY48)
  a CDP-1,2-diacyl-sn-glycerol + L-serine = a 1,2-diacyl-sn-glycero-3-phospho-L-serine + CMP + H(+) [RHEA:16913]
Step 2 of 2: phosphatidylserine decarboxylase (EC 4.1.1.65). Genes: PSD1 (EG327_010318, A0A8H3UH30), PSD2 (EG327_006787, A0A8H3ZD28)
  a 1,2-diacyl-sn-glycero-3-phospho-L-serine + H(+) = a 1,2-diacyl-sn-glycero-3-phosphoethanolamine + CO2 [RHEA:20828]

Not placed at a step:
Other members. Genes: EG327_006545 (A0A8H3V3C7), EG327_005977 (A0A8H3VF28)

Pathway: phosphatidylethanolamine biosynthesis (phospholipid metabolism) in Venturia inaequalis.
